Pathway: Glucagon signaling pathway - Capra hircus (goat)
KEGG pathway chx04922
Organism: Capra hircus (goat) (Eukaryotes > Animals > Mammals > Artiodactyla)
Derived from the reference map by orthology, which does not show that the pathway is active here.
Class: Organismal Systems > Endocrine system

Glucagon is conventionally regarded as a counterregulatory hormone for insulin and plays a critical anti-hypoglycemic role by maintaining glucose homeostasis in both animals and humans. To increase blood glucose, glucagon promotes hepatic glucose output by increasing glycogenolysis and gluconeogenesis and by decreasing glycogenesis and glycolysis in a concerted fashion via multiple mechanisms. Glucagon also stimulates hepatic mitochondrial beta-oxidation to supply energy for glucose production. Glucagon performs its main effect via activation of adenylate cyclase. The adenylate-cyclase-derived cAMP activates protein kinase A (PKA), which then phosphorylates downstream targets, such as cAMP response element binding protein (CREB) and the bifunctional enzyme 6-phosphofructo-2-kinase/ fructose-2,6-bisphosphatase (one of the isoforms being PFK/FBPase 1, encoded by PFKFB1).

Interactions and regulation (reference wiring, genes placed by orthology):
- AKT1/AKT3/AKT2 activates PDE3B.
- PDE3B inhibits 3',5'-Cyclic AMP.
- 3',5'-Cyclic AMP activates PRKACB/PRKACA.
- PRKACB/PRKACA activates CREB1 group (CREB1, ATF2, ATF4, CREB3L2, CREB3L3, CREB3, CREB3L4, CREB3L1, CREB5), ITPR1/ITPR2/ITPR3, PFKFB1 and the complex of PHKA2 group (PHKA2, PHKB, PHKA1, PHKG2, PHKG1) + CALM3 group (CALM3, CALML4, CALM2, CALM1, CALML6, 102175311 [CALM], 106502751 [CALM]) by phosphorylation.
- PRKACB/PRKACA inhibits SIK2, GYS1/GYS2 and PKM by phosphorylation.
- PRKACB/PRKACA indirectly activates PPP4R3A group (PPP4R3A, PPP4R3B, PPP4C, 102177878 [SMEK]) and PRKAA2 group (PRKAA2, PRKAA1, PRKAB2, PRKAB1, PRKAG3, PRKAG1, PRKAG2).
- CREB1 group changes state to CREB1 group.
- PPP4R3A group inhibits CRTC2 by dephosphorylation.
- CRTC2 changes state to CRTC2.
- SIK2 inhibits CRTC2 by phosphorylation.
- PRKAA2 group inhibits ACACA/ACACB by phosphorylation.
- The complex of PHKA2 group + CALM3 group activates PYGM/PYGB/PYGL by phosphorylation.
- The complex of CREB1 group + CRTC2 + EP300/CREBBP induces expression of PPARGC1A, SIK1, G6PC1/G6PC2/G6PC3, PCK1/PCK2 and CPT1A/CPT1B/CPT1C.
- PPARGC1A changes state to PPARGC1A.
- SIK1 inhibits CRTC2 by phosphorylation.
- GCG activates GCGR.
- GCGR activates 102188874 [GNAS]/108633189 [GNAS] and 102189950 [GNAQ].
- 102189950 [GNAQ] activates PLCB2 group (PLCB2, PLCB4, PLCB1, PLCB3).
- PLCB2 group activates D-myo-Inositol 1,4,5-trisphosphate.
- D-myo-Inositol 1,4,5-trisphosphate activates ITPR1/ITPR2/ITPR3.
- 102188874 [GNAS]/108633189 [GNAS] activates ADCY2.
- ADCY2 activates 3',5'-Cyclic AMP.
- Calcium cation activates CAMK2D group (CAMK2D, CAMK2B, CAMK2A, CAMK2G) and PPP3CA group (PPP3CA, PPP3CC, PPP3CB, PPP3R2, PPP3R1).
- PPP3CA group activates CRTC2 by dephosphorylation.
- CAMK2D group indirectly activates FOXO1 by phosphorylation.
- FOXO1 changes state to FOXO1.
- The complex of PPARGC1A + PPARA induces expression of G6PC1/G6PC2/G6PC3, PCK1/PCK2 and CPT1A/CPT1B/CPT1C.
- The complex of PPARGC1A + FOXO1 induces expression of G6PC1/G6PC2/G6PC3, PCK1/PCK2 and CPT1A/CPT1B/CPT1C.
- Malonyl-CoA inhibits CPT1A/CPT1B/CPT1C.
- PRMT1 activates FOXO1.
- beta-D-Fructose 2,6-bisphosphate activates PFKM/PFKP/102187810 [pfkA].
- beta-D-Fructose 2,6-bisphosphate inhibits FBP2/FBP1.

Genes:
- LDH-A (100860870): lactate dehydrogenase [K00016; EC 1.1.1.27]
- LDHAL6B (102178360): L-lactate dehydrogenase A-like 6B [K00016; EC 1.1.1.27]
- LDHB (102188750): L-lactate dehydrogenase B chain [K00016; EC 1.1.1.27]
- 102189835: L-lactate dehydrogenase C chain isoform X2 [K00016; EC 1.1.1.27]
- PDHA1 (102168710): pyruvate dehydrogenase E1 component subunit alpha, somatic form, mitochondrial [K00161; EC 1.2.4.1]
- PDHA2 (102187468): pyruvate dehydrogenase E1 component subunit alpha, testis-specific form, mitochondrial isoform X1 [K00161; EC 1.2.4.1]
- PDHB (102184953): pyruvate dehydrogenase E1 component subunit beta, mitochondrial [K00162; EC 1.2.4.1]
- PYGM (102183771): glycogen phosphorylase, muscle form [K00688; EC 2.4.1.1]
- PYGB (102185666): glycogen phosphorylase, brain form [K00688; EC 2.4.1.1]
- PYGL (102190697): glycogen phosphorylase, liver form [K00688; EC 2.4.1.1]
- GYS1 (102188970): glycogen [starch] synthase, muscle [K00693; EC 2.4.1.11]
- GYS2 (102189015): glycogen [starch] synthase, liver [K00693; EC 2.4.1.11]
- PFKM (102186091): ATP-dependent 6-phosphofructokinase, muscle type [K00850; EC 2.7.1.11]
- 102187810: ATP-dependent 6-phosphofructokinase, liver type [K00850; EC 2.7.1.11]
- PFKP (102190144): ATP-dependent 6-phosphofructokinase, platelet type [K00850; EC 2.7.1.11]
- PHKG2 (100861337): phosphorylase b kinase gamma catalytic chain, liver/testis isoform [K00871; EC 2.7.11.19]
- PHKG1 (102185139): phosphorylase b kinase gamma catalytic chain, skeletal muscle/heart isoform [K00871; EC 2.7.11.19]
- PKM (102178731): pyruvate kinase PKM isoform X1 [K00873; EC 2.7.1.40]
- G6PC1 (102170730): glucose-6-phosphatase isoform X1 [K01084; EC 3.1.3.9]
- G6PC2 (102174704): glucose-6-phosphatase 2 isoform X1 [K01084; EC 3.1.3.9]
- G6PC3 (102179979): glucose-6-phosphatase 3 isoform X1 [K01084; EC 3.1.3.9]
- PCK1 (102168742): phosphoenolpyruvate carboxykinase, cytosolic [GTP] [K01596; EC 4.1.1.32]
- PCK2 (102179952): phosphoenolpyruvate carboxykinase [GTP], mitochondrial [K01596; EC 4.1.1.32]
- PGAM2 (102169807): phosphoglycerate mutase 2 [K01834; EC 5.4.2.11]
- PGAM1 (102171124): phosphoglycerate mutase 1 [K01834; EC 5.4.2.11]
- 102188713: LOW QUALITY PROTEIN: phosphoglycerate mutase 1-like [K01834; EC 5.4.2.11]
- ACACB (102178200): LOW QUALITY PROTEIN: acetyl-CoA carboxylase 2 [K01946; EC 6.4.1.2, 6.3.4.14, 2.1.3.15]
- CALM3 (102169697): calmodulin [K02183]
- CALML4 (102171428): calmodulin-like protein 4 isoform X1 [K02183]
- CALM2 (102172164): calmodulin isoform X1 [K02183]
- 102175311: calmodulin [K02183]
- CALM1 (102185007): calmodulin [K02183]
- CALML6 (102187248): LOW QUALITY PROTEIN: calmodulin-like protein 6 [K02183]
- 106502751: calmodulin-like protein 3 [K02183]
- FBP2 (102185744): fructose-1,6-bisphosphatase isozyme 2 [K03841; EC 3.1.3.11]
- FBP1 (102186015): fructose-1,6-bisphosphatase 1 [K03841; EC 3.1.3.11]
- PRKACB (102168790): cAMP-dependent protein kinase catalytic subunit beta isoform X1 [K04345; EC 2.7.11.11]
- PRKACA (102173379): cAMP-dependent protein kinase catalytic subunit alpha [K04345; EC 2.7.11.11]
- PPP3CA (102176770): serine/threonine-protein phosphatase 2B catalytic subunit alpha isoform isoform X1 [K04348; EC 3.1.3.16]
- PPP3CC (102179767): serine/threonine-protein phosphatase 2B catalytic subunit gamma isoform isoform X1 [K04348; EC 3.1.3.16]
- PPP3CB (102184033): serine/threonine-protein phosphatase 2B catalytic subunit beta isoform isoform X1 [K04348; EC 3.1.3.16]
- ATF4 (102185072): cyclic AMP-dependent transcription factor ATF-4 [K04374]
- ATF2 (102180634): LOW QUALITY PROTEIN: cyclic AMP-dependent transcription factor ATF-2 [K04450]
- AKT1 (100860904): RAC-alpha serine/threonine-protein kinase [K04456; EC 2.7.11.1]
- AKT3 (102174051): RAC-gamma serine/threonine-protein kinase isoform X1 [K04456; EC 2.7.11.1]
- AKT2 (102187521): RAC-beta serine/threonine-protein kinase [K04456; EC 2.7.11.1]
- EP300 (102187383): histone acetyltransferase p300 isoform X1 [K04498; EC 2.3.1.48]
- CREBBP (102187824): CREB-binding protein [K04498; EC 2.3.1.48]
- CAMK2D (102175934): calcium/calmodulin-dependent protein kinase type II subunit delta isoform X1 [K04515; EC 2.7.11.17]
- CAMK2B (102176762): calcium/calmodulin-dependent protein kinase type II subunit beta isoform X1 [K04515; EC 2.7.11.17]
- CAMK2A (102185084): calcium/calmodulin-dependent protein kinase type II subunit alpha isoform X1 [K04515; EC 2.7.11.17]
- CAMK2G (102185715): calcium/calmodulin-dependent protein kinase type II subunit gamma isoform X1 [K04515; EC 2.7.11.17]
- GCGR (102180535): glucagon receptor [K04583]
- 102188874: guanine nucleotide-binding protein G(s) subunit alpha [K04632]
- 108633189: guanine nucleotide-binding protein G(s) subunit alpha [K04632]
- 102189950: guanine nucleotide-binding protein G(q) subunit alpha [K04634]
- ITPR1 (102188092): inositol 1,4,5-trisphosphate receptor type 1 isoform X1 [K04958]
- ITPR2 (102170858): inositol 1,4,5-trisphosphate receptor type 2 [K04959]
- ITPR3 (102184768): inositol 1,4,5-trisphosphate receptor type 3 [K04960]
- GCG (102183734): glucagon [K05259]
- PLCB2 (102169966): 1-phosphatidylinositol 4,5-bisphosphate phosphodiesterase beta-2 isoform X1 [K05858; EC 3.1.4.11]
- PLCB4 (102180505): 1-phosphatidylinositol 4,5-bisphosphate phosphodiesterase beta-4 isoform X1 [K05858; EC 3.1.4.11]
- PLCB1 (102188148): 1-phosphatidylinositol 4,5-bisphosphate phosphodiesterase beta-1 isoform X1 [K05858; EC 3.1.4.11]
- PLCB3 (102189653): 1-phosphatidylinositol 4,5-bisphosphate phosphodiesterase beta-3 [K05858; EC 3.1.4.11]
- CREB1 (102186065): cyclic AMP-responsive element-binding protein 1 isoform X1 [K05870]
- PPP3R2 (102177339): calcineurin subunit B type 2 [K06268]
- PPP3R1 (102182602): calcineurin subunit B type 1 isoform X1 [K06268]
- PHKA2 (102172049): phosphorylase b kinase regulatory subunit alpha, liver isoform [K07190]
- PHKB (102175235): phosphorylase b kinase regulatory subunit beta isoform X1 [K07190]
- PHKA1 (102183305): phosphorylase b kinase regulatory subunit alpha, skeletal muscle isoform isoform X1 [K07190]
- PRKAA2 (102171295): 5'-AMP-activated protein kinase catalytic subunit alpha-2 [K07198; EC 2.7.11.31]
- PRKAA1 (102181338): 5'-AMP-activated protein kinase catalytic subunit alpha-1 isoform X1 [K07198; EC 2.7.11.31]
- PRKAB2 (102169928): 5'-AMP-activated protein kinase subunit beta-2 [K07199]
- PRKAB1 (102181705): 5'-AMP-activated protein kinase subunit beta-1 [K07199]
- PRKAG3 (100861301): 5'-AMP-activated protein kinase subunit gamma-3 [K07200]
- PRKAG1 (102179737): 5'-AMP-activated protein kinase subunit gamma-1 [K07200]
- PRKAG2 (102180727): 5'-AMP-activated protein kinase subunit gamma-2 isoform X1 [K07200]
- FOXO1 (102184915): forkhead box protein O1 [K07201]
- PPARGC1A (100861288): peroxisome proliferator-activated receptor gamma coactivator 1-alpha [K07202]
- PPARA (100861393): peroxisome proliferator-activated receptor alpha isoform X1 [K07294]
- SLC2A1 (102174800): solute carrier family 2, facilitated glucose transporter member 1 [K07299]
- SLC2A2 (102176460): solute carrier family 2, facilitated glucose transporter member 2 [K07593]
- ADCY2 (102171922): adenylate cyclase type 2 [K08042; EC 4.6.1.1]
- CPT1A (102187923): carnitine O-palmitoyltransferase 1, liver isoform [K08765; EC 2.3.1.21]
- CREB5 (102190378): cyclic AMP-responsive element-binding protein 5 isoform X1 [K09047]
- CREB3L2 (102170199): cyclic AMP-responsive element-binding protein 3-like protein 2 [K09048]
- CREB3L3 (102174829): cyclic AMP-responsive element-binding protein 3-like protein 3 isoform X1 [K09048]
- CREB3 (102180221): cyclic AMP-responsive element-binding protein 3 isoform X1 [K09048]
- CREB3L4 (102183745): cyclic AMP-responsive element-binding protein 3-like protein 4 isoform X1 [K09048]
- CREB3L1 (102183893): cyclic AMP-responsive element-binding protein 3-like protein 1 [K09048]
- ACACA (100861224): acetyl-CoA carboxylase 1 isoform X1 [K11262; EC 6.4.1.2, 6.3.4.14, 2.1.3.15]
- SIRT1 (102180824): NAD-dependent protein deacetylase sirtuin-1 [K11411; EC 2.3.1.286]
- PRMT1 (102172751): protein arginine N-methyltransferase 1 isoform X1 [K11434; EC 2.1.1.319]
- GCK (102185429): glucokinase [K12407; EC 2.7.1.2]
- PDE3B (102190893): cGMP-inhibited 3',5'-cyclic phosphodiesterase B isoform X2 [K13296; EC 3.1.4.17]
- PPP4C (102189090): serine/threonine-protein phosphatase 4 catalytic subunit [K15423; EC 3.1.3.16]
- SIK2 (102175697): serine/threonine-protein kinase SIK2 [K16311; EC 2.7.11.1]
- CRTC2 (102180907): CREB-regulated transcription coactivator 2 isoform X1 [K16333]
- 102177878: serine/threonine-protein phosphatase 4 regulatory subunit 3-B-like [K17491]
- PPP4R3A (102186910): serine/threonine-protein phosphatase 4 regulatory subunit 3A isoform X1 [K17491]
- PPP4R3B (102189490): serine/threonine-protein phosphatase 4 regulatory subunit 3B isoform X1 [K17491]
- SIK1 (102191654): serine/threonine-protein kinase SIK1 [K19008; EC 2.7.11.1]
- PFKFB1 (102173930): 6-phosphofructo-2-kinase/fructose-2, 6-bisphosphatase 1 isoform X1 [K19028; EC 2.7.1.105, 3.1.3.46]
- CPT1B (102187210): LOW QUALITY PROTEIN: carnitine O-palmitoyltransferase 1, muscle isoform [K19523; EC 2.3.1.21]
- CPT1C (102173497): carnitine O-palmitoyltransferase 1, brain isoform isoform X1 [K19524; EC 2.3.1.21]
